Organism: Shewanella algae. Proteins placed by automatic annotation (unreviewed entries).

Sub-pathway: L-glutamate and succinate from L-arginine
Step 2 of 5: N-succinylarginine dihydrolase (EC 3.5.3.23). Genes: astB (NCTC10738_03287, A0A380BH46)
  N(2)-succinyl-L-arginine + 2 H2O + 2 H(+) = N(2)-succinyl-L-ornithine + 2 NH4(+) + CO2 [RHEA:19533]
Step 4 of 5: succinylglutamate-semialdehyde dehydrogenase (EC 1.2.1.71). Genes: astD (NCTC10738_00973, A0A379Z4A5)
  N-succinyl-L-glutamate 5-semialdehyde + NAD(+) + H2O = N-succinyl-L-glutamate + NADH + 2 H(+) [RHEA:10812]
Step 5 of 5: succinylglutamate desuccinylase (EC 3.5.1.96). Genes: astE (NCTC10738_03899, A0A380BUE8)
  N-succinyl-L-glutamate + H2O = L-glutamate + succinate [RHEA:15169]

Pathway: L-arginine degradation via AST pathway (amino-acid degradation) in Shewanella algae.
